MapMan bin: Coenzyme metabolism > tetrapyrrol biosynthesis > protoporphyrin IX formation > protoporphyrinogen IX oxidase
Species: Petunia axillaris
Database: MapMan bin assignment (PLAZA 5.0)
Identifier: 7.12.4.3
Parent bin: Coenzyme metabolism > tetrapyrrol biosynthesis > protoporphyrin IX formation

Genes assigned to this bin (1):
- Peaxi162Scf00309g00623
